MapMan bin: Solute transport > carrier-mediated transport > APC superfamily > APC family > gamma-aminobutyric acid transporter (GABP)
Species: Zea mays
Database: MapMan bin assignment (MapMan store resource 537)
Identifier: 24.2.3.5.3
Parent bin: Solute transport > carrier-mediated transport > APC superfamily > APC family

Genes assigned to this bin (6):
- LOC103650760 (amino-acid permease BAT1 homolog)
- LOC103636057 (amino-acid permease BAT1 homolog)
- LOC100193963 (uncharacterized LOC100193963)
- LOC100279939 (uncharacterized LOC100279939)
- LOC100281764 (amino acid permease)
- Zm00001d044690
